Target: Ube2w
Organism: Rattus norvegicus (translated from human by orthology)
Evidence: text mining, prediction, high-throughput screens or automatic expansion of pathway diagrams; not curated as such by hand
Identifier: A0A8I5Y7J7

Text-mined or predicted regulation:
1. Egr1 regulates transcription of Ube2w [PAZAR, DoRothEA confidence D; PMID 20690147]
2. Transcription factors without a cited paper, each regulates transcription of Ube2w: A0A8I5ZMQ8, A6IHU9, Ets1, Foxa1, Foxp1, Gata3, Hnf4a, Prdm14, Runx1, Spi1, Tfap2c [PAZAR, DoRothEA confidence D]